L-kynurenine degradation in Trypanosoma cruzi marinkellei

Class: Amino-acid degradation. Proteins placed by automatic annotation (unreviewed entries).

Sub-pathway: L-alanine and anthranilate from L-kynurenine
Step 1 of 1: kynureninase (EC 3.7.1.3). Genes: KYNU (MOQ_002349, K2P244)
  3-hydroxy-L-kynurenine + H2O = 3-hydroxyanthranilate + L-alanine + H(+) [RHEA:25143]
  L-kynurenine + H2O = anthranilate + L-alanine + H(+) [RHEA:16813]
